EMBL GEMs Pseudomonas yangmingensis DSM 24213: Membrane Lipid Metabolism
Organism: Pseudomonas yangmingensis DSM 24213
44 reactions and 24 genes.
The model file names no subsystems; reactions are grouped by the subsystem or pathway that their identifiers have in BiGG, VMH, KEGG or MetaCyc, so a group may be only a fragment of its pathway.

reaction | equation | compartment | EC | gene rule | PMID
ACOAD1f: Acyl-CoA dehydrogenase (butanoyl-CoA) | Butanoyl-CoA + FAD <-> Crotonoyl-CoA + FADH2 | cytosol | 1.3.99.3 | WP_093472801.1 or WP_093472804.1 or WP_093476254.1 or WP_093478111.1 or WP_093478426.1 or WP_093478429.1 | -
ECOAH1: 3-hydroxyacyl-CoA dehydratase (3-hydroxybutanoyl-CoA) | (S)-3-Hydroxybutanoyl-CoA <-> Crotonoyl-CoA + H2O | cytosol | 4.2.1.55 | WP_093471641.1 or WP_093475429.1 or WP_093478423.1 | -
ACOAD2f: Acyl-CoA dehydrogenase (hexanoyl-CoA) | FAD + Hexanoyl-CoA (n-C6:0CoA) <-> FADH2 + Trans-Hex-2-enoyl-CoA | cytosol | 1.3.99.3 | WP_093472801.1 or WP_093472804.1 or WP_093476254.1 or WP_093478111.1 or WP_093478426.1 or WP_093478429.1 | -
ECOAH2: 3-hydroxyacyl-CoA dehydratase (3-hydroxyhexanoyl-CoA) | (S)-3-Hydroxyhexanoyl-CoA <-> H2O + Trans-Hex-2-enoyl-CoA | cytosol | 4.2.1.74 | WP_093471641.1 or WP_093475429.1 | -
ACOAD3f: Acyl-CoA dehydrogenase (octanoyl-CoA) | FAD + Octanoyl-CoA (n-C8:0CoA) <-> FADH2 + Trans-Oct-2-enoyl-CoA | cytosol | 1.3.99.3 | WP_093472801.1 or WP_093472804.1 or WP_093476254.1 or WP_093478111.1 or WP_093478426.1 or WP_093478429.1 | -
ECOAH3: 3-hydroxyacyl-CoA dehydratase (3-hydroxyoctanoyl-CoA) | (S)-3-Hydroxyoctanoyl-CoA <-> H2O + Trans-Oct-2-enoyl-CoA | cytosol | 4.2.1.74 | WP_093471641.1 or WP_093475429.1 | -
ACOAD4f: Acyl-CoA dehydrogenase (decanoyl-CoA) | Decanoyl-CoA (n-C10:0CoA) + FAD <-> Trans-Dec-2-enoyl-CoA + FADH2 | cytosol | 1.3.99.3 | WP_093472801.1 or WP_093472804.1 or WP_093476254.1 or WP_093478111.1 or WP_093478426.1 or WP_093478429.1 | -
ECOAH4: 3-hydroxyacyl-CoA dehydratase (3-hydroxydecanoyl-CoA) | (S)-3-Hydroxydecanoyl-CoA <-> Trans-Dec-2-enoyl-CoA + H2O | cytosol | 4.2.1.74 | WP_093471641.1 or WP_093475429.1 | -
ACOAD5f: Acyl-CoA dehydrogenase (dodecanoyl-CoA) | Dodecanoyl-CoA (n-C12:0CoA) + FAD -> Trans-Dodec-2-enoyl-CoA + FADH2 | cytosol | 1.3.99.3 | WP_093472801.1 or WP_093472804.1 or WP_093476254.1 or WP_093478111.1 or WP_093478426.1 or WP_093478429.1 | -
ECOAH5: 3-hydroxyacyl-CoA dehydratase (3-hydroxydodecanoyl-CoA) | (S)-3-Hydroxydodecanoyl-CoA <-> Trans-Dodec-2-enoyl-CoA + H2O | cytosol | 4.2.1.74 | WP_093471641.1 or WP_093475429.1 | -
ACOAD6f: Acyl-CoA dehydrogenase (tetradecanoyl-CoA) | FAD + Tetradecanoyl-CoA (n-C14:0CoA) <-> FADH2 + Trans-Tetradec-2-enoyl-CoA | cytosol | 1.3.99.3 | WP_093472801.1 or WP_093472804.1 or WP_093476254.1 or WP_093478111.1 or WP_093478426.1 or WP_093478429.1 | -
CTECOAI6: 3-cis-2-trans-enoyl-CoA isomerase | Tetradecenoyl-CoA (n-C14:1CoA) <-> Trans-Tetradec-2-enoyl-CoA | cytosol | 5.3.3.8 | WP_093471641.1 or WP_093471763.1 | -
ECOAH6: 3-hydroxyacyl-CoA dehydratase (3-hydroxytetradecanoyl-CoA) | (S)-3-Hydroxytetradecanoyl-CoA <-> H2O + Trans-Tetradec-2-enoyl-CoA | cytosol | 4.2.1.74 | WP_093471641.1 or WP_093475429.1 | -
ACOAD8f: Acyl-CoA dehydrogenase (octadecanoyl-CoA) | FAD + Stearoyl-CoA (n-C18:0CoA) <-> FADH2 + Trans-Octadec-2-enoyl-CoA | cytosol | - | WP_093472801.1 or WP_093472804.1 or WP_093476254.1 or WP_093478111.1 or WP_093478426.1 or WP_093478429.1 | -
CTECOAI8: 3-cis-2-trans-enoyl-CoA isomerase | Octadecenoyl-CoA (n-C18:1CoA) <-> Trans-Octadec-2-enoyl-CoA | cytosol | 5.3.3.8 | WP_093471641.1 or WP_093471763.1 | -
ECOAH8: 3-hydroxyacyl-CoA dehydratase (3-hydroxyoctadecanoyl-CoA) | (S)-3-Hydroxyoctadecanoyl-CoA <-> H2O + Trans-Octadec-2-enoyl-CoA | cytosol | 4.2.1.134 | WP_093471641.1 | -
CTECOAI7: 3-cis-2-trans-enoyl-CoA isomerase | Hexadecenoyl-CoA (n-C16:1CoA) <-> Trans-Hexadec-2-enoyl-CoA | cytosol | 5.3.3.8 | WP_093471641.1 or WP_093471763.1 | -
ACOAD7f: Acyl-CoA dehydrogenase (hexadecanoyl-CoA) | FAD + Palmitoyl-CoA (n-C16:0CoA) <-> FADH2 + Trans-Hexadec-2-enoyl-CoA | cytosol | 1.3.99.3 | WP_093472801.1 or WP_093472804.1 or WP_093476254.1 or WP_093478111.1 or WP_093478426.1 or WP_093478429.1 | -
ECOAH7: 3-hydroxyacyl-CoA dehydratase (3-hydroxyhexadecanoyl-CoA) | (S)-3-Hydroxyhexadecanoyl-CoA <-> H2O + Trans-Hexadec-2-enoyl-CoA | cytosol | 4.2.1.74 | WP_093471641.1 or WP_093475429.1 | -
ACACT1r: Acetyl-CoA C-acetyltransferase | 2 Acetyl-CoA <-> Acetoacetyl-CoA + CoA | cytosol | 2.3.1.9 | WP_093475816.1 or WP_093477922.1 or WP_093478647.1 | -
HACD1: 3-hydroxyacyl-CoA dehydrogenase (acetoacetyl-CoA) | Acetoacetyl-CoA + H+ + NADH <-> (S)-3-Hydroxybutanoyl-CoA + NAD+ | cytosol | 1.1.1.35 | WP_093471641.1 | -
HACD1i: 3-hydroxyacyl-CoA dehydrogenase (acetoacetyl-CoA) | (S)-3-Hydroxybutanoyl-CoA + NAD+ -> Acetoacetyl-CoA + H+ + NADH | cytosol | 1.1.1.35 | WP_093471641.1 or WP_093471763.1 or WP_093475429.1 or WP_093478423.1 | -
KAT1: 3-ketoacyl-CoA thiolase | Acetoacetyl-CoA + CoA -> 2 Acetyl-CoA | cytosol | 2.3.1.9 | WP_093472406.1 or WP_093475432.1 | -
ACACT8r: Acetyl-CoA acyltransferase (hexadecanoyl-CoA), (r) | 3-Oxooctadecanoyl-CoA + CoA <-> Acetyl-CoA + Palmitoyl-CoA (n-C16:0CoA) | cytosol | - | - | -
ACCOAC: Acetyl-CoA carboxylase | Acetyl-CoA + ATP + Bicarbonate -> ADP + H+ + Malonyl-CoA + Phosphate | cytosol | 6.4.1.2 | WP_093471460.1 and WP_093471463.1 and WP_093473391.1 and WP_093476693.1 | -
MCOATA: Malonyl-CoA-ACP transacylase | Acyl carrier protein + Malonyl-CoA <-> CoA + Malonyl-[acyl-carrier protein] | cytosol | 2.3.1.86 | WP_093473973.1 | -
KAS14: Beta-ketoacyl-ACP synthase | Acetyl-ACP + H+ + Malonyl-[acyl-carrier protein] -> Acyl carrier protein + Acetoacetyl-ACP + CO2 | cytosol | 2.3.1.86 | WP_093473043.1 or WP_093473861.1 or WP_093475399.1 | -
ACOATA: Acetyl-CoA ACP transacylase | Acyl carrier protein + Acetyl-CoA <-> Acetyl-ACP + CoA | cytosol | 2.3.1.86 | WP_093473043.1 or WP_093473861.1 or WP_093475399.1 or (WP_093473979.1 and WP_093475399.1) | -
KAS15: Beta-ketoacyl-ACP synthase (2) | Acetyl-CoA + H+ + Malonyl-[acyl-carrier protein] -> Acetoacetyl-ACP + CO2 + CoA | cytosol | 2.3.1.180 | WP_093475399.1 | -
MACPD: Malonyl-ACP decarboxylase | H+ + Malonyl-[acyl-carrier protein] -> Acetyl-ACP + CO2 | cytosol | 4.1.1.87 | WP_093473043.1 or WP_093473861.1 or WP_093475399.1 | -
HACD2: 3-hydroxyacyl-CoA dehydrogenase (3-oxohexanoyl-CoA) | 3-Oxohexanoyl-CoA + H+ + NADH <-> (S)-3-Hydroxyhexanoyl-CoA + NAD+ | cytosol | 1.1.1.35 | WP_093471641.1 | -
HACD2i: 3-hydroxyacyl-CoA dehydrogenase (3-oxohexanoyl-CoA) | (S)-3-Hydroxyhexanoyl-CoA + NAD+ -> 3-Oxohexanoyl-CoA + H+ + NADH | cytosol | 1.1.1.35 | WP_093471641.1 or WP_093471763.1 or WP_093475429.1 | -
HACD3: 3-hydroxyacyl-CoA dehydrogenase (3-oxooctanoyl-CoA) | 3-Oxooctanoyl-CoA + H+ + NADH <-> (S)-3-Hydroxyoctanoyl-CoA + NAD+ | cytosol | 1.1.1.35 | WP_093471641.1 | -
HACD3i: 3-hydroxyacyl-CoA dehydrogenase (3-oxooctanoyl-CoA) | (S)-3-Hydroxyoctanoyl-CoA + NAD+ -> 3-Oxooctanoyl-CoA + H+ + NADH | cytosol | 1.1.1.35 | WP_093471641.1 or WP_093471763.1 or WP_093475429.1 | -
HACD4: 3-hydroxyacyl-CoA dehydrogenase (3-oxodecanoyl-CoA) | 3-Oxodecanoyl-CoA + H+ + NADH <-> (S)-3-Hydroxydecanoyl-CoA + NAD+ | cytosol | 1.1.1.35 | WP_093471641.1 | -
HACD4i: 3-hydroxyacyl-CoA dehydrogenase (3-oxodecanoyl-CoA) | (S)-3-Hydroxydecanoyl-CoA + NAD+ -> 3-Oxodecanoyl-CoA + H+ + NADH | cytosol | 1.1.1.35 | WP_093471641.1 or WP_093471763.1 or WP_093475429.1 | -
HACD5: 3-hydroxyacyl-CoA dehydrogenase (3-oxododecanoyl-CoA) | 3-Oxododecanoyl-CoA + H+ + NADH <-> (S)-3-Hydroxydodecanoyl-CoA + NAD+ | cytosol | 1.1.1.35 | WP_093471641.1 | -
HACD5i: 3-hydroxyacyl-CoA dehydrogenase (3-oxododecanoyl-CoA) | (S)-3-Hydroxydodecanoyl-CoA + NAD+ -> 3-Oxododecanoyl-CoA + H+ + NADH | cytosol | 1.1.1.35 | WP_093471641.1 or WP_093471763.1 or WP_093475429.1 | -
HACD6: 3-hydroxyacyl-CoA dehydrogenase (3-oxotetradecanoyl-CoA) | 3-Oxotetradecanoyl-CoA + H+ + NADH <-> (S)-3-Hydroxytetradecanoyl-CoA + NAD+ | cytosol | 1.1.1.35 | WP_093471641.1 | -
HACD6i: 3-hydroxyacyl-CoA dehydrogenase (3-oxotetradecanoyl-CoA) | (S)-3-Hydroxytetradecanoyl-CoA + NAD+ -> 3-Oxotetradecanoyl-CoA + H+ + NADH | cytosol | 1.1.1.35 | WP_093471641.1 or WP_093471763.1 or WP_093475429.1 | -
HACD7: 3-hydroxyacyl-CoA dehydrogenase (3-oxohexadecanoyl-CoA) | 3-Oxohexadecanoyl-CoA + H+ + NADH <-> (S)-3-Hydroxyhexadecanoyl-CoA + NAD+ | cytosol | 1.1.1.35 | WP_093471641.1 | -
HACD7i: 3-hydroxyacyl-CoA dehydrogenase (3-oxohexadecanoyl-CoA) | (S)-3-Hydroxyhexadecanoyl-CoA + NAD+ -> 3-Oxohexadecanoyl-CoA + H+ + NADH | cytosol | 1.1.1.35 | WP_093471641.1 or WP_093471763.1 or WP_093475429.1 | -
HACD8: 3-hydroxyacyl-CoA dehydrogenase (3-oxooctadecanoyl-CoA), peroxisomal | 3-Oxooctadecanoyl-CoA + H+ + NADH <-> (S)-3-Hydroxyoctadecanoyl-CoA + NAD+ | cytosol | 1.1.1.35 | WP_093471641.1 | -
HACD8i: 3-hydroxyacyl-CoA dehydrogenase (3-oxooctadecanoyl-CoA) | (S)-3-Hydroxyoctadecanoyl-CoA + NAD+ -> 3-Oxooctadecanoyl-CoA + H+ + NADH | cytosol | 1.1.1.35 | WP_093471641.1 or WP_093471763.1 | -

Genes: WP_093475816.1, WP_093477922.1, WP_093478647.1, WP_093471460.1, WP_093471463.1, WP_093473391.1, WP_093476693.1, WP_093472801.1, WP_093472804.1, WP_093476254.1, WP_093478111.1, WP_093478426.1, WP_093478429.1, WP_093473043.1, WP_093473861.1, WP_093475399.1, WP_093473979.1, WP_093471641.1, WP_093471763.1, WP_093475429.1, WP_093478423.1, WP_093472406.1, WP_093475432.1, WP_093473973.1